Wybutosine-tRNA(Phe) biosynthesis in Lachancea nothofagi CBS 11611

Class: tRNA modification. Proteins placed by automatic annotation (unreviewed entries).

Member: tRNA 4-demethylwyosine synthase (AdoMet-dependent) (EC 4.1.3.44). Genes: LANO_0E03994G (A0A1G4JRN8)
  N(1)-methylguanosine(37) in tRNA(Phe) + pyruvate + S-adenosyl-L-methionine = 4-demethylwyosine(37) in tRNA(Phe) + 5'-deoxyadenosine + L-methionine + CO2 + H2O [RHEA:36347]
Member: tRNA(Phe) (4-demethylwyosine(37)-C(7)) aminocarboxypropyltransferase (EC 2.5.1.114). Genes: LANO_0H06172G (A0A1G4KLF4)
  4-demethylwyosine(37) in tRNA(Phe) + S-adenosyl-L-methionine = 4-demethyl-7-[(3S)-3-amino-3-carboxypropyl]wyosine(37) in tRNA(Phe) + S-methyl-5'-thioadenosine + H(+) [RHEA:36355]
Member: tRNA(Phe) [7-(3-amino-3-carboxypropyl)wyosine(37)-O]-methyltransferase (EC 2.1.1.290); tRNA(Phe) {7-[3-amino-3-(methoxycarbonyl)propyl]wyosine(37)-N}-methoxycarbonyltransferase (EC 2.3.1.231). Genes: LANO_0F00650G (A0A1G4K5J4)
  7-[(3S)-3-amino-3-carboxypropyl]wyosine(37) in tRNA(Phe) + S-adenosyl-L-methionine = 7-[(3S)-(3-amino-3-methoxycarbonyl)propyl]wyosine(37) in tRNA(Phe) + S-adenosyl-L-homocysteine [RHEA:36903]
  7-[(3S)-(3-amino-3-methoxycarbonyl)propyl]wyosine(37) in tRNA(Phe) + S-adenosyl-L-methionine + CO2 = wybutosine(37) in tRNA(Phe) + S-adenosyl-L-homocysteine + 2 H(+) [RHEA:37119]
